IMP biosynthesis via salvage pathway in Prevotella multiformis DSM 16608

Class: Purine metabolism. Proteins placed by automatic annotation (unreviewed entries).

Sub-pathway: IMP from hypoxanthine
Step 1 of 1: hypoxanthine phosphoribosyltransferase (EC 2.4.2.8). Genes: hpt (HMPREF9141_2028, F0F8W1)
  IMP + diphosphate = hypoxanthine + 5-phospho-alpha-D-ribose 1-diphosphate [RHEA:17973]
  GMP + diphosphate = guanine + 5-phospho-alpha-D-ribose 1-diphosphate [RHEA:25424]
